# Starch and sucrose metabolism - Culex quinquefasciatus (southern house mosquito)
KEGG pathway cqu00500
Organism: Culex quinquefasciatus (southern house mosquito) (Eukaryotes > Animals > Insects > Diptera)
Projected from a reference pathway through KEGG orthologs, so not all of it need apply to this organism.
Class: Metabolism > Carbohydrate metabolism

## Glycogen biosynthesis, glucose-1P => glycogen/starch (module M00854, complete in this genome)
(1) D-Glucose 1-phosphate => UDP-glucose. UTP + D-Glucose 1-phosphate <=> Diphosphate + UDP-glucose (R00289, EC 2.7.7.9). Catalysed by UTP--glucose-1-phosphate uridylyltransferase: CpipJ_CPIJ006068.
(2) UDP-glucose => Amylose. UDP-glucose + Amylose <=> UDP + Amylose (R00292, EC 2.4.1.11). Catalysed by glycogen synthase: CpipJ_CPIJ005086.
(3) From the substrate of step 1: D-Glucose 1-phosphate => ADP-glucose. Reaction R00948. No gene is listed for this step.
(4) ADP-glucose => Amylose. Reaction R02421. No gene is listed for this step.
(5) Amylose <=> Starch (R02110, EC 2.4.1.18). Catalysed by 1,4-alpha-glucan branching enzyme: CpipJ_CPIJ006166.

## Glycogen degradation, glycogen => glucose-6P (module M00855, complete in this genome)
(1) Starch => D-Glucose 1-phosphate. Starch + Orthophosphate <=> Amylose + D-Glucose 1-phosphate (R02111, EC 2.4.1.1). Catalysed by glycogen phosphorylase: CpipJ_CPIJ004776; glycogen debranching enzyme: CpipJ_CPIJ013040, CpipJ_CPIJ020026; pullulanase: CpipJ_CPIJ020161.
(2) D-Glucose 1-phosphate <=> D-Glucose 6-phosphate (R08639, EC 5.4.2.2). Catalysed by phosphoglucomutase: CpipJ_CPIJ005681.

## Further reactions
D-Glucose => D-Glucose 6-phosphate. ATP + D-Glucose <=> ADP + D-Glucose 6-phosphate (R00299, EC 2.7.1.1). Catalysed by hexokinase: CpipJ_CPIJ008049, CpipJ_CPIJ017812.
D-Glucose 6-phosphate => D-Glucose. D-Glucose 6-phosphate + H2O <=> D-Glucose + Orthophosphate (R00303, EC 3.1.3.9). Catalysed by glucose-6-phosphatase: CpipJ_CPIJ016653.
alpha,alpha-Trehalose => D-Glucose. alpha,alpha-Trehalose + H2O <=> 2 D-Glucose (R00010, EC 3.2.1.28). Catalysed by alpha,alpha-trehalase: CpipJ_CPIJ006199, CpipJ_CPIJ017949.
D-Glucose 6-phosphate <=> D-Fructose 6-phosphate (R00771, EC 5.3.1.9). Catalysed by glucose-6-phosphate isomerase: CpipJ_CPIJ006486, CpipJ_CPIJ017610, CpipJ_CPIJ019565.
UDP-glucose + D-Glucose 6-phosphate => alpha,alpha'-Trehalose 6-phosphate. UDP-glucose + alpha-D-Glucose 6-phosphate <=> UDP + alpha,alpha'-Trehalose 6-phosphate (R02737, EC 2.4.1.15). Catalysed by trehalose 6-phosphate synthase/phosphatase: CpipJ_CPIJ009404.
alpha,alpha'-Trehalose 6-phosphate => alpha,alpha-Trehalose. alpha,alpha'-Trehalose 6-phosphate + H2O <=> alpha,alpha-Trehalose + Orthophosphate (R02778, EC 3.1.3.12). Catalysed by trehalose 6-phosphate phosphatase: CpipJ_CPIJ009402; trehalose 6-phosphate synthase/phosphatase: CpipJ_CPIJ009404.
Starch <=> Dextrin + Maltose (R02112, EC 3.2.1.1). Catalysed by alpha-amylase: CpipJ_CPIJ001464, CpipJ_CPIJ005060, CpipJ_CPIJ005061, CpipJ_CPIJ005062, CpipJ_CPIJ005064, CpipJ_CPIJ005065, CpipJ_CPIJ005700, CpipJ_CPIJ005725, CpipJ_CPIJ007333, CpipJ_CPIJ008079, CpipJ_CPIJ017521, CpipJ_CPIJ018222.
Maltose => D-Glucose. Maltose + H2O <=> 2 D-Glucose (R00028, EC 3.2.1.20). Catalysed by alpha-glucosidase: CpipJ_CPIJ005208, CpipJ_CPIJ005212, CpipJ_CPIJ010128, CpipJ_CPIJ010843, CpipJ_CPIJ013169, CpipJ_CPIJ013172, CpipJ_CPIJ016362, CpipJ_CPIJ018570, CpipJ_CPIJ019692, CpipJ_CPIJ019784.
Maltodextrin => Maltose. Maltodextrin + H2O <=> Maltose (R11262, EC 3.2.1.1). Catalysed by alpha-amylase: CpipJ_CPIJ001464, CpipJ_CPIJ005060, CpipJ_CPIJ005061, CpipJ_CPIJ005062, CpipJ_CPIJ005064, CpipJ_CPIJ005065, CpipJ_CPIJ005700, CpipJ_CPIJ005725, CpipJ_CPIJ007333, CpipJ_CPIJ008079, CpipJ_CPIJ017521, CpipJ_CPIJ018222.
Sucrose => D-Glucose + D-Fructose. Sucrose + H2O <=> D-Fructose + D-Glucose (R00801, EC 3.2.1.20). Catalysed by alpha-glucosidase: CpipJ_CPIJ005208, CpipJ_CPIJ005212, CpipJ_CPIJ010128, CpipJ_CPIJ010843, CpipJ_CPIJ013169, CpipJ_CPIJ013172, CpipJ_CPIJ016362, CpipJ_CPIJ018570, CpipJ_CPIJ019692, CpipJ_CPIJ019784.
D-Fructose => D-Fructose 6-phosphate. ATP + D-Fructose <=> ADP + D-Fructose 6-phosphate (R00760, EC 2.7.1.1). Catalysed by hexokinase: CpipJ_CPIJ008049, CpipJ_CPIJ017812.

## Other genes on the map
CpipJ_CPIJ017045: phosphoglucomutase [K15779; EC 5.4.2.2, 5.4.2.7]

## Compounds on the reference map, across all species
UDP-glucose; D-Glucose; D-Fructose 6-phosphate; Sucrose; D-Glucose 6-phosphate; D-Fructose; D-Glucose 1-phosphate; Cellobiose; Maltose; Isomaltose; Starch; Dextran; GDP-glucose; ADP-glucose; CDP-glucose; beta-D-Glucose 1-phosphate; alpha,alpha'-Trehalose 6-phosphate; Amylose; Dextrin; Cellulose; beta-D-Glucoside; 1,3-beta-D-Glucan; Cyclomaltodextrin; alpha,alpha-Trehalose; alpha-D-Glucose 1,6-bisphosphate; Levanbiose; Cellodextrin; Maltodextrin; Sucrose 6'-phosphate; Maltose 6'-phosphate; (2,1-beta-D-Fructosyl)n; 6-Phospho-beta-D-glucosyl-(1,4)-D-glucose; 3-Ketosucrose; Levan; 1-alpha-D-[(1->4)-alpha-D-Glucosyl](n-1)-alpha-D-glucopyranoside; Sucrose 6-phosphate; alpha-Maltose 1-phosphate

## Modules complete in this genome
Glycogen degradation, glycogen => glucose-6P (M00855)
Glycogen biosynthesis, glucose-1P => glycogen/starch (M00854)

## Related pathways
Glycolysis / Gluconeogenesis; Amino sugar and nucleotide sugar metabolism
